A KEGG organism pathway
Organism: Pseudomonas extremorientalis 1502IPR-01
Projected from a reference pathway through KEGG orthologs, so not all of it need apply to this organism.
Only part of this genome's gene assignments is listed here.

Reactions:
L-Glutamate <=> Ammonia + 2-Oxoglutarate. L-Glutamate + NADP+ + H2O <=> 2-Oxoglutarate + Ammonia + NADPH + H+ (R00248, EC 1.4.1.13, 1.4.1.4). Catalysed by glutamate dehydrogenase (NADP+): gdhA (LUU92_24900); glutamate synthase (NADPH) large chain: gltB (LUU92_02220).
L-Glutamine + 2-Oxoglutarate => L-Glutamate. 2 L-Glutamate + NADP+ <=> L-Glutamine + 2-Oxoglutarate + NADPH + H+ (R00114, EC 1.4.1.13). Catalysed by glutamate synthase (NADPH) large chain: gltB.
(S)-1-Pyrroline-5-carboxylate <=> L-Glutamate. (S)-1-Pyrroline-5-carboxylate + NAD+ + 2 H2O <=> L-Glutamate + NADH + H+ (R00707, EC 1.2.1.88). Catalysed by RHH-type transcriptional regulator, proline utilization regulon repressor / proline dehydrogenase / delta 1-pyrroline-5-carboxylate dehydrogenase: putA (LUU92_02400).
(S)-1-Pyrroline-5-carboxylate <=> L-Glutamate. (S)-1-Pyrroline-5-carboxylate + NADP+ + 2 H2O <=> L-Glutamate + NADPH + H+ (R00708, EC 1.2.1.88). Catalysed by RHH-type transcriptional regulator, proline utilization regulon repressor / proline dehydrogenase / delta 1-pyrroline-5-carboxylate dehydrogenase: putA.
L-Aspartate => Fumarate. L-Aspartate <=> Fumarate + Ammonia (R00490, EC 4.3.1.1). Catalysed by aspartate ammonia-lyase: aspA (LUU92_28520).

This pathway is Alanine, aspartate and glutamate metabolism - Pseudomonas extremorientalis 1502IPR-01.
KEGG pathway pext00250
Class: Metabolism > Amino acid metabolism
